Organism: Trochodendron aralioides
Source: MapMan bin assignment (PLAZA 5.0)

Genes assigned to this bin (4):
TAR376G0832, TAR628G0892, TAR633G0533, TAR636G2816

MapMan bin: Lipid metabolism > lipid trafficking > endoplasmic reticulum-plasma membrane lipid transfer > endoplasmic reticulum-plasma membrane tethering protein (SYTa/b/c)
Identifier: 5.8.1.2
Parent bin: Lipid metabolism > lipid trafficking > endoplasmic reticulum-plasma membrane lipid transfer
